Protein lipoylation via endogenous pathway in Luteibacter anthropi

Class: Protein modification. Proteins placed by automatic annotation (unreviewed entries).

Sub-pathway: protein N(6)-(lipoyl)lysine from octanoyl-[acyl-carrier-protein]
Step 1 of 2: lipoyl(octanoyl) transferase (EC 2.3.1.181). Genes: lipB (HBF25_20465, A0A7X5ZKG4)
  octanoyl-[ACP] + L-lysyl-[protein] = N(6)-octanoyl-L-lysyl-[protein] + holo-[ACP] + H(+) [RHEA:17665]
Step 2 of 2: lipoyl synthase (EC 2.8.1.8). Genes: lipA (HBF25_20470, A0A7X5ZK91)
  [[Fe-S] cluster scaffold protein carrying a second [4Fe-4S](2+) cluster] + N(6)-octanoyl-L-lysyl-[protein] + 2 oxidized [2Fe-2S]-[ferredoxin] + 2 S-adenosyl-L-methionine + 4 H(+) = [[Fe-S] cluster scaffold protein] + N(6)-[(R)-dihydrolipoyl]-L-lysyl-[protein] + 4 Fe(3+) + 2 hydrogen sulfide + 2 5'-deoxyadenosine + 2 L-methionine + 2 reduced [2Fe-2S]-[ferredoxin] [RHEA:16585]
